Membrane Lipid Metabolism in Treponema phagedenis 4A
Subsystem of EMBL GEMs Treponema phagedenis 4A, a genome-scale metabolic model of Treponema phagedenis 4A. It holds 38 reactions and 5 genes.
The model file names no subsystems; reactions are grouped by the subsystem or pathway that their identifiers have in BiGG, VMH, KEGG or MetaCyc, so a group may be only a fragment of its pathway.

- 2 Acetyl-CoA <=> Acetoacetyl-CoA + CoA in the cytosol. Acetyl-CoA C-acetyltransferase (EC 2.3.1.9), encoded by FUT79_RS12400 [WP_002701261_1].
- Acetoacetyl-CoA + H+ + NADH <=> (S)-3-Hydroxybutanoyl-CoA + NAD+ in the cytosol. 3-hydroxyacyl-CoA dehydrogenase (acetoacetyl-CoA) (EC 1.1.1.35), encoded by FUT79_RS12385 [WP_024753157_1].
- (S)-3-Hydroxybutanoyl-CoA <=> Crotonoyl-CoA + H2O in the cytosol. 3-hydroxyacyl-CoA dehydratase (3-hydroxybutanoyl-CoA) (EC 4.2.1.55), encoded by FUT79_RS12380 [WP_002701270_1].
- Butanoyl-CoA + FAD <=> Crotonoyl-CoA + FADH2 in the cytosol. Acyl-CoA dehydrogenase (butanoyl-CoA) (EC 1.3.99.3), encoded by FUT79_RS02780 [WP_002701426_1].
- (S)-3-Hydroxybutanoyl-CoA + NAD+ => Acetoacetyl-CoA + H+ + NADH in the cytosol. 3-hydroxyacyl-CoA dehydrogenase (acetoacetyl-CoA) (EC 1.1.1.35), encoded by FUT79_RS03010 [WP_024751683_1].
- Acetyl-CoA + Butanoyl-CoA <=> 3-Oxohexanoyl-CoA + CoA in the cytosol. Acetyl-CoA C-acyltransferase (butanoyl-CoA) (r) (EC 2.3.1.9), encoded by FUT79_RS12400 [WP_002701261_1].
- 3-Oxohexanoyl-CoA + H+ + NADH <=> (S)-3-Hydroxyhexanoyl-CoA + NAD+ in the cytosol. 3-hydroxyacyl-CoA dehydrogenase (3-oxohexanoyl-CoA) (EC 1.1.1.35), encoded by FUT79_RS12385 [WP_024753157_1].
- (S)-3-Hydroxyhexanoyl-CoA <=> H2O + Trans-Hex-2-enoyl-CoA in the cytosol. 3-hydroxyacyl-CoA dehydratase (3-hydroxyhexanoyl-CoA) (EC 4.2.1.74), encoded by FUT79_RS12380 [WP_002701270_1].
- FAD + Hexanoyl-CoA (n-C6:0CoA) <=> FADH2 + Trans-Hex-2-enoyl-CoA in the cytosol. Acyl-CoA dehydrogenase (hexanoyl-CoA) (EC 1.3.99.3), encoded by FUT79_RS02780 [WP_002701426_1].
- (S)-3-Hydroxyhexanoyl-CoA + NAD+ => 3-Oxohexanoyl-CoA + H+ + NADH in the cytosol. 3-hydroxyacyl-CoA dehydrogenase (3-oxohexanoyl-CoA) (EC 1.1.1.35), encoded by FUT79_RS03010 [WP_024751683_1].
- Acetyl-CoA + Hexanoyl-CoA (n-C6:0CoA) <=> 3-Oxooctanoyl-CoA + CoA in the cytosol. Acetyl-CoA C-acyltransferase (hexanoyl-CoA) (r) (EC 2.3.1.9), no gene assigned.
- 3-Oxooctanoyl-CoA + H+ + NADH <=> (S)-3-Hydroxyoctanoyl-CoA + NAD+ in the cytosol. 3-hydroxyacyl-CoA dehydrogenase (3-oxooctanoyl-CoA) (EC 1.1.1.35), encoded by FUT79_RS12385 [WP_024753157_1].
- (S)-3-Hydroxyoctanoyl-CoA <=> H2O + Trans-Oct-2-enoyl-CoA in the cytosol. 3-hydroxyacyl-CoA dehydratase (3-hydroxyoctanoyl-CoA) (EC 4.2.1.74), encoded by FUT79_RS12380 [WP_002701270_1].
- FAD + Octanoyl-CoA (n-C8:0CoA) <=> FADH2 + Trans-Oct-2-enoyl-CoA in the cytosol. Acyl-CoA dehydrogenase (octanoyl-CoA) (EC 1.3.99.3), encoded by FUT79_RS02780 [WP_002701426_1].
- (S)-3-Hydroxyoctanoyl-CoA + NAD+ => 3-Oxooctanoyl-CoA + H+ + NADH in the cytosol. 3-hydroxyacyl-CoA dehydrogenase (3-oxooctanoyl-CoA) (EC 1.1.1.35), encoded by FUT79_RS03010 [WP_024751683_1].
- Decanoyl-CoA (n-C10:0CoA) + FAD <=> Trans-Dec-2-enoyl-CoA + FADH2 in the cytosol. Acyl-CoA dehydrogenase (decanoyl-CoA) (EC 1.3.99.3), encoded by FUT79_RS02780 [WP_002701426_1].
- (S)-3-Hydroxydecanoyl-CoA <=> Trans-Dec-2-enoyl-CoA + H2O in the cytosol. 3-hydroxyacyl-CoA dehydratase (3-hydroxydecanoyl-CoA) (EC 4.2.1.74), encoded by FUT79_RS12380 [WP_002701270_1].
- Dodecanoyl-CoA (n-C12:0CoA) + FAD => Trans-Dodec-2-enoyl-CoA + FADH2 in the cytosol. Acyl-CoA dehydrogenase (dodecanoyl-CoA) (EC 1.3.99.3), encoded by FUT79_RS02780 [WP_002701426_1].
- (S)-3-Hydroxydodecanoyl-CoA <=> Trans-Dodec-2-enoyl-CoA + H2O in the cytosol. 3-hydroxyacyl-CoA dehydratase (3-hydroxydodecanoyl-CoA) (EC 4.2.1.74), encoded by FUT79_RS12380 [WP_002701270_1].
- FAD + Tetradecanoyl-CoA (n-C14:0CoA) <=> FADH2 + Trans-Tetradec-2-enoyl-CoA in the cytosol. Acyl-CoA dehydrogenase (tetradecanoyl-CoA) (EC 1.3.99.3), encoded by FUT79_RS02780 [WP_002701426_1].
- Tetradecenoyl-CoA (n-C14:1CoA) <=> Trans-Tetradec-2-enoyl-CoA in the cytosol. 3-cis-2-trans-enoyl-CoA isomerase (EC 5.3.3.8), encoded by FUT79_RS12380 [WP_002701270_1] or FUT79_RS03010 [WP_024751683_1].
- (S)-3-Hydroxytetradecanoyl-CoA <=> H2O + Trans-Tetradec-2-enoyl-CoA in the cytosol. 3-hydroxyacyl-CoA dehydratase (3-hydroxytetradecanoyl-CoA) (EC 4.2.1.74), encoded by FUT79_RS12380 [WP_002701270_1].
- FAD + Palmitoyl-CoA (n-C16:0CoA) <=> FADH2 + Trans-Hexadec-2-enoyl-CoA in the cytosol. Acyl-CoA dehydrogenase (hexadecanoyl-CoA) (EC 1.3.99.3), encoded by FUT79_RS02780 [WP_002701426_1].
- Hexadecenoyl-CoA (n-C16:1CoA) <=> Trans-Hexadec-2-enoyl-CoA in the cytosol. 3-cis-2-trans-enoyl-CoA isomerase (EC 5.3.3.8), encoded by FUT79_RS12380 [WP_002701270_1] or FUT79_RS03010 [WP_024751683_1].
- (S)-3-Hydroxyhexadecanoyl-CoA <=> H2O + Trans-Hexadec-2-enoyl-CoA in the cytosol. 3-hydroxyacyl-CoA dehydratase (3-hydroxyhexadecanoyl-CoA) (EC 4.2.1.74), encoded by FUT79_RS12380 [WP_002701270_1].
- FAD + Stearoyl-CoA (n-C18:0CoA) <=> FADH2 + Trans-Octadec-2-enoyl-CoA in the cytosol. Acyl-CoA dehydrogenase (octadecanoyl-CoA), encoded by FUT79_RS02780 [WP_002701426_1].
- Octadecenoyl-CoA (n-C18:1CoA) <=> Trans-Octadec-2-enoyl-CoA in the cytosol. 3-cis-2-trans-enoyl-CoA isomerase (EC 5.3.3.8), encoded by FUT79_RS12380 [WP_002701270_1] or FUT79_RS03010 [WP_024751683_1].
- (S)-3-Hydroxyoctadecanoyl-CoA <=> H2O + Trans-Octadec-2-enoyl-CoA in the cytosol. 3-hydroxyacyl-CoA dehydratase (3-hydroxyoctadecanoyl-CoA) (EC 4.2.1.134), encoded by FUT79_RS12380 [WP_002701270_1].
- 3-Oxodecanoyl-CoA + H+ + NADH <=> (S)-3-Hydroxydecanoyl-CoA + NAD+ in the cytosol. 3-hydroxyacyl-CoA dehydrogenase (3-oxodecanoyl-CoA) (EC 1.1.1.35), encoded by FUT79_RS12385 [WP_024753157_1].
- (S)-3-Hydroxydecanoyl-CoA + NAD+ => 3-Oxodecanoyl-CoA + H+ + NADH in the cytosol. 3-hydroxyacyl-CoA dehydrogenase (3-oxodecanoyl-CoA) (EC 1.1.1.35), encoded by FUT79_RS03010 [WP_024751683_1].
- 3-Oxododecanoyl-CoA + H+ + NADH <=> (S)-3-Hydroxydodecanoyl-CoA + NAD+ in the cytosol. 3-hydroxyacyl-CoA dehydrogenase (3-oxododecanoyl-CoA) (EC 1.1.1.35), encoded by FUT79_RS12385 [WP_024753157_1].
- (S)-3-Hydroxydodecanoyl-CoA + NAD+ => 3-Oxododecanoyl-CoA + H+ + NADH in the cytosol. 3-hydroxyacyl-CoA dehydrogenase (3-oxododecanoyl-CoA) (EC 1.1.1.35), encoded by FUT79_RS03010 [WP_024751683_1].
- 3-Oxotetradecanoyl-CoA + H+ + NADH <=> (S)-3-Hydroxytetradecanoyl-CoA + NAD+ in the cytosol. 3-hydroxyacyl-CoA dehydrogenase (3-oxotetradecanoyl-CoA) (EC 1.1.1.35), encoded by FUT79_RS12385 [WP_024753157_1].
- (S)-3-Hydroxytetradecanoyl-CoA + NAD+ => 3-Oxotetradecanoyl-CoA + H+ + NADH in the cytosol. 3-hydroxyacyl-CoA dehydrogenase (3-oxotetradecanoyl-CoA) (EC 1.1.1.35), encoded by FUT79_RS03010 [WP_024751683_1].
- 3-Oxohexadecanoyl-CoA + H+ + NADH <=> (S)-3-Hydroxyhexadecanoyl-CoA + NAD+ in the cytosol. 3-hydroxyacyl-CoA dehydrogenase (3-oxohexadecanoyl-CoA) (EC 1.1.1.35), encoded by FUT79_RS12385 [WP_024753157_1].
- (S)-3-Hydroxyhexadecanoyl-CoA + NAD+ => 3-Oxohexadecanoyl-CoA + H+ + NADH in the cytosol. 3-hydroxyacyl-CoA dehydrogenase (3-oxohexadecanoyl-CoA) (EC 1.1.1.35), encoded by FUT79_RS03010 [WP_024751683_1].
- 3-Oxooctadecanoyl-CoA + H+ + NADH <=> (S)-3-Hydroxyoctadecanoyl-CoA + NAD+ in the cytosol. 3-hydroxyacyl-CoA dehydrogenase (3-oxooctadecanoyl-CoA), peroxisomal (EC 1.1.1.35), encoded by FUT79_RS12385 [WP_024753157_1].
- (S)-3-Hydroxyoctadecanoyl-CoA + NAD+ => 3-Oxooctadecanoyl-CoA + H+ + NADH in the cytosol. 3-hydroxyacyl-CoA dehydrogenase (3-oxooctadecanoyl-CoA) (EC 1.1.1.35), encoded by FUT79_RS03010 [WP_024751683_1].

Genes: FUT79_RS12400, FUT79_RS02780, FUT79_RS12380, FUT79_RS03010, FUT79_RS12385